Organism: candidate division MSBL1 archaeon SCGC-AAA261D19. Proteins placed by automatic annotation (unreviewed entries).

Sub-pathway: L-homoserine from L-aspartate
Step 2 of 3: aspartate-semialdehyde dehydrogenase (EC 1.2.1.11). Genes: asd (AKJ43_01745, A0A133V7N8)
  L-aspartate 4-semialdehyde + phosphate + NADP(+) = 4-phospho-L-aspartate + NADPH + H(+) [RHEA:24284]

Not placed at a step:
Other members. Genes: AKJ43_01130 (A0A133V890)

Pathway: L-methionine biosynthesis via de novo pathway (amino-acid biosynthesis) in candidate division MSBL1 archaeon SCGC-AAA261D19.
